Fatty acid degradation - Paraburkholderia acidiphila
KEGG pathway pacp00071
Organism: Paraburkholderia acidiphila (Prokaryotes > Bacteria > Betaproteobacteria > Paraburkholderia)
Derived from the reference map by orthology, which does not show that the pathway is active here.
Class: Metabolism > Lipid metabolism

## beta-Oxidation (module M00087, complete in this genome)
(1) Palmitoyl-CoA => trans-Hexadec-2-enoyl-CoA. Palmitoyl-CoA + FAD <=> trans-Hexadec-2-enoyl-CoA + FADH2 (R01279, EC 1.3.8.7, 1.3.8.8). Catalysed by acyl-CoA dehydrogenase: FAZ97_03040, FAZ97_04675, FAZ97_08810, FAZ97_09575, FAZ97_19905, FAZ97_21545, FAZ97_21870, FAZ97_33245; long-chain-acyl-CoA dehydrogenase: FAZ97_33300.
(2) trans-Hexadec-2-enoyl-CoA <=> (S)-3-Hydroxyhexadecanoyl-CoA. (S)-3-Hydroxyhexadecanoyl-CoA <=> trans-Hexadec-2-enoyl-CoA + H2O (R04738, EC 4.2.1.17). Catalysed by enoyl-CoA hydratase: FAZ97_12470.
(3) (S)-3-Hydroxyhexadecanoyl-CoA <=> 3-Oxopalmitoyl-CoA. (S)-3-Hydroxyhexadecanoyl-CoA + NAD+ <=> 3-Oxopalmitoyl-CoA + NADH + H+ (R04737, EC 1.1.1.35). Catalysed by 3-hydroxyacyl-CoA dehydrogenase: FAZ97_07145, FAZ97_12010, FAZ97_15015, FAZ97_15640, FAZ97_26635.
(4) 3-Oxopalmitoyl-CoA <=> Tetradecanoyl-CoA + Acetyl-CoA. Tetradecanoyl-CoA + Acetyl-CoA <=> CoA + 3-Oxopalmitoyl-CoA (R03991, EC 2.3.1.16). Catalysed by acetyl-CoA acyltransferase: FAZ97_07135, FAZ97_12005, FAZ97_15645, FAZ97_33285.
(5) Tetradecanoyl-CoA => trans-Tetradec-2-enoyl-CoA. Tetradecanoyl-CoA + FAD <=> trans-Tetradec-2-enoyl-CoA + FADH2 (R03990, EC 1.3.8.7, 1.3.8.8). Catalysed by acyl-CoA dehydrogenase: FAZ97_03040, FAZ97_04675, FAZ97_08810, FAZ97_09575, FAZ97_19905, FAZ97_21545, FAZ97_21870, FAZ97_33245; long-chain-acyl-CoA dehydrogenase: FAZ97_33300.
(6) trans-Tetradec-2-enoyl-CoA <=> (S)-3-Hydroxytetradecanoyl-CoA. (S)-3-Hydroxytetradecanoyl-CoA <=> trans-Tetradec-2-enoyl-CoA + H2O (R04740, EC 4.2.1.17). Catalysed by enoyl-CoA hydratase: FAZ97_12470.
(7) (S)-3-Hydroxytetradecanoyl-CoA <=> 3-Oxotetradecanoyl-CoA. (S)-3-Hydroxytetradecanoyl-CoA + NAD+ <=> 3-Oxotetradecanoyl-CoA + NADH (R04739, EC 1.1.1.35). Catalysed by 3-hydroxyacyl-CoA dehydrogenase: FAZ97_07145, FAZ97_12010, FAZ97_15015, FAZ97_15640, FAZ97_26635.
(8) 3-Oxotetradecanoyl-CoA <=> Lauroyl-CoA + Acetyl-CoA. Lauroyl-CoA + Acetyl-CoA <=> CoA + 3-Oxotetradecanoyl-CoA (R03858, EC 2.3.1.16). Catalysed by acetyl-CoA acyltransferase: FAZ97_07135, FAZ97_12005, FAZ97_15645, FAZ97_33285.
(9) Lauroyl-CoA => 2-trans-Dodecenoyl-CoA. Lauroyl-CoA + FAD <=> 2-trans-Dodecenoyl-CoA + FADH2 (R03857, EC 1.3.8.7, 1.3.8.8). Catalysed by acyl-CoA dehydrogenase: FAZ97_03040, FAZ97_04675, FAZ97_08810, FAZ97_09575, FAZ97_19905, FAZ97_21545, FAZ97_21870, FAZ97_33245; long-chain-acyl-CoA dehydrogenase: FAZ97_33300.
(10) 2-trans-Dodecenoyl-CoA <=> (S)-3-Hydroxydodecanoyl-CoA. (S)-3-Hydroxydodecanoyl-CoA <=> 2-trans-Dodecenoyl-CoA + H2O (R04170, EC 4.2.1.17). Catalysed by enoyl-CoA hydratase: FAZ97_12470.
(11) (S)-3-Hydroxydodecanoyl-CoA <=> 3-Oxododecanoyl-CoA. (S)-3-Hydroxydodecanoyl-CoA + NAD+ <=> 3-Oxododecanoyl-CoA + NADH + H+ (R04741, EC 1.1.1.35). Catalysed by 3-hydroxyacyl-CoA dehydrogenase: FAZ97_07145, FAZ97_12010, FAZ97_15015, FAZ97_15640, FAZ97_26635.
(12) 3-Oxododecanoyl-CoA <=> Decanoyl-CoA + Acetyl-CoA. Decanoyl-CoA + Acetyl-CoA <=> CoA + 3-Oxododecanoyl-CoA (R04742, EC 2.3.1.16). Catalysed by acetyl-CoA acyltransferase: FAZ97_07135, FAZ97_12005, FAZ97_15645, FAZ97_33285.
(13) Decanoyl-CoA => trans-Dec-2-enoyl-CoA. Decanoyl-CoA + FAD <=> trans-Dec-2-enoyl-CoA + FADH2 (R04754, EC 1.3.8.7, 1.3.8.8). Catalysed by acyl-CoA dehydrogenase: FAZ97_03040, FAZ97_04675, FAZ97_08810, FAZ97_09575, FAZ97_19905, FAZ97_21545, FAZ97_21870, FAZ97_33245; long-chain-acyl-CoA dehydrogenase: FAZ97_33300.
(14) trans-Dec-2-enoyl-CoA <=> (S)-Hydroxydecanoyl-CoA. (S)-Hydroxydecanoyl-CoA <=> trans-Dec-2-enoyl-CoA + H2O (R04744, EC 4.2.1.17). Catalysed by enoyl-CoA hydratase: FAZ97_12470.
(15) (S)-Hydroxydecanoyl-CoA <=> 3-Oxodecanoyl-CoA. (S)-Hydroxydecanoyl-CoA + NAD+ <=> 3-Oxodecanoyl-CoA + NADH + H+ (R04743, EC 1.1.1.35). Catalysed by 3-hydroxyacyl-CoA dehydrogenase: FAZ97_07145, FAZ97_12010, FAZ97_15015, FAZ97_15640, FAZ97_26635.
(16) 3-Oxodecanoyl-CoA <=> Octanoyl-CoA + Acetyl-CoA. Octanoyl-CoA + Acetyl-CoA <=> CoA + 3-Oxodecanoyl-CoA (R03778, EC 2.3.1.16). Catalysed by acetyl-CoA acyltransferase: FAZ97_07135, FAZ97_12005, FAZ97_15645, FAZ97_33285.
(17) Octanoyl-CoA => trans-Oct-2-enoyl-CoA. Octanoyl-CoA + FAD <=> trans-Oct-2-enoyl-CoA + FADH2 (R03777, EC 1.3.8.7, 1.3.8.8). Catalysed by acyl-CoA dehydrogenase: FAZ97_03040, FAZ97_04675, FAZ97_08810, FAZ97_09575, FAZ97_19905, FAZ97_21545, FAZ97_21870, FAZ97_33245; long-chain-acyl-CoA dehydrogenase: FAZ97_33300.
(18) trans-Oct-2-enoyl-CoA <=> (S)-3-Hydroxyoctanoyl-CoA. (S)-3-Hydroxyoctanoyl-CoA <=> trans-Oct-2-enoyl-CoA + H2O (R04746, EC 4.2.1.17). Catalysed by enoyl-CoA hydratase: FAZ97_12470.
(19) (S)-3-Hydroxyoctanoyl-CoA <=> 3-Oxooctanoyl-CoA. (S)-3-Hydroxyoctanoyl-CoA + NAD+ <=> 3-Oxooctanoyl-CoA + NADH + H+ (R04745, EC 1.1.1.35). Catalysed by 3-hydroxyacyl-CoA dehydrogenase: FAZ97_07145, FAZ97_12010, FAZ97_15015, FAZ97_15640, FAZ97_26635.
(20) 3-Oxooctanoyl-CoA <=> Hexanoyl-CoA + Acetyl-CoA. Hexanoyl-CoA + Acetyl-CoA <=> CoA + 3-Oxooctanoyl-CoA (R04747, EC 2.3.1.16). Catalysed by acetyl-CoA acyltransferase: FAZ97_07135, FAZ97_12005, FAZ97_15645, FAZ97_33285.
(21) Hexanoyl-CoA => trans-Hex-2-enoyl-CoA. Hexanoyl-CoA + FAD <=> trans-Hex-2-enoyl-CoA + FADH2 (R04751, EC 1.3.8.7, 1.3.8.8). Catalysed by acyl-CoA dehydrogenase: FAZ97_03040, FAZ97_04675, FAZ97_08810, FAZ97_09575, FAZ97_19905, FAZ97_21545, FAZ97_21870, FAZ97_33245; long-chain-acyl-CoA dehydrogenase: FAZ97_33300.
(22) trans-Hex-2-enoyl-CoA <=> (S)-Hydroxyhexanoyl-CoA. (S)-Hydroxyhexanoyl-CoA <=> trans-Hex-2-enoyl-CoA + H2O (R04749, EC 4.2.1.17). Catalysed by enoyl-CoA hydratase: FAZ97_12470.
(23) (S)-Hydroxyhexanoyl-CoA <=> 3-Oxohexanoyl-CoA. (S)-Hydroxyhexanoyl-CoA + NAD+ <=> 3-Oxohexanoyl-CoA + NADH + H+ (R04748, EC 1.1.1.35). Catalysed by 3-hydroxyacyl-CoA dehydrogenase: FAZ97_07145, FAZ97_12010, FAZ97_15015, FAZ97_15640, FAZ97_26635.
(24) 3-Oxohexanoyl-CoA <=> Butanoyl-CoA + Acetyl-CoA. Acetyl-CoA + Butanoyl-CoA <=> CoA + 3-Oxohexanoyl-CoA (R01177, EC 2.3.1.16, 2.3.1.9). Catalysed by acetyl-CoA C-acetyltransferase: FAZ97_07410, FAZ97_07440, FAZ97_08845, FAZ97_10670, FAZ97_19635, FAZ97_23090, FAZ97_26520, FAZ97_26640; acetyl-CoA acyltransferase: FAZ97_07135, FAZ97_12005, FAZ97_15645, FAZ97_33285.
(25) Butanoyl-CoA => Crotonoyl-CoA. Butanoyl-CoA + FAD <=> FADH2 + Crotonoyl-CoA (R01175, EC 1.3.8.7). Catalysed by acyl-CoA dehydrogenase: FAZ97_03040, FAZ97_04675, FAZ97_08810, FAZ97_09575, FAZ97_19905, FAZ97_21545, FAZ97_21870, FAZ97_33245.
(26) Crotonoyl-CoA <=> (S)-3-Hydroxybutanoyl-CoA. (S)-3-Hydroxybutanoyl-CoA <=> Crotonoyl-CoA + H2O (R03026, EC 4.2.1.17). Catalysed by enoyl-CoA hydratase: FAZ97_12470.
(27) (S)-3-Hydroxybutanoyl-CoA <=> Acetoacetyl-CoA. (S)-3-Hydroxybutanoyl-CoA + NAD+ <=> Acetoacetyl-CoA + NADH + H+ (R01975, EC 1.1.1.35). Catalysed by 3-hydroxyacyl-CoA dehydrogenase: FAZ97_07145, FAZ97_12010, FAZ97_15015, FAZ97_15640, FAZ97_26635.
(28) Acetoacetyl-CoA <=> Acetyl-CoA. 2 Acetyl-CoA <=> CoA + Acetoacetyl-CoA (R00238, EC 2.3.1.16, 2.3.1.9). Catalysed by acetyl-CoA C-acetyltransferase: FAZ97_07410, FAZ97_07440, FAZ97_08845, FAZ97_10670, FAZ97_19635, FAZ97_23090, FAZ97_26520, FAZ97_26640; acetyl-CoA acyltransferase: FAZ97_07135, FAZ97_12005, FAZ97_15645, FAZ97_33285.

## Further reactions
Hexadecanoic acid <=> Palmitoyl-CoA. ATP + Hexadecanoic acid + CoA <=> AMP + Palmitoyl-CoA + Diphosphate (R01280, EC 6.2.1.3). Catalysed by long-chain-fatty-acid---CoA ligase: FAZ97_08140, FAZ97_08870, FAZ97_12430, FAZ97_15535, FAZ97_18685, FAZ97_21845, FAZ97_26600, FAZ97_28450, FAZ97_31950, FAZ97_33295.
Glutaryl-CoA => Crotonoyl-CoA. Glutaryl-CoA + FAD <=> FADH2 + Crotonoyl-CoA + CO2 (R02487, EC 1.3.8.6). Catalysed by glutaryl-CoA dehydrogenase: FAZ97_11265.
Primary alcohol <=> Aldehyde. Primary alcohol + NAD+ <=> Aldehyde + NADH + H+ (R00623, EC 1.1.1.1). Catalysed by alcohol dehydrogenase: FAZ97_15260; S-(hydroxymethyl)glutathione dehydrogenase / alcohol dehydrogenase: FAZ97_15600, FAZ97_18245, FAZ97_30995; alcohol dehydrogenase, propanol-preferring: adhP (FAZ97_17090), FAZ97_20100, FAZ97_20535.
Aldehyde <=> Fatty acid. Aldehyde + NAD+ + H2O <=> Fatty acid + NADH + H+ (R00631, EC 1.2.1.3). Catalysed by aldehyde dehydrogenase (NAD+): FAZ97_03825, FAZ97_06575, FAZ97_09545, FAZ97_24735, FAZ97_24910, FAZ97_25175.
Oxidized rubredoxin => Reduced rubredoxin. 2 Reduced rubredoxin + NAD+ + H+ <=> 2 Oxidized rubredoxin + NADH (R02000, EC 1.18.1.3). Catalysed by 3-phenylpropionate/trans-cinnamate dioxygenase ferredoxin reductase component: FAZ97_18195, FAZ97_20695, FAZ97_23035, FAZ97_27260, FAZ97_30440, FAZ97_32790.

## Modules complete in this genome
beta-Oxidation, acyl-CoA synthesis (M00086)
beta-Oxidation (M00087)
